Organism: Solanum lycopersicum
Source: MapMan bin assignment (PLAZA 5.0)

Genes assigned to this bin (2):
- EZ2 (histone-lysine N-methyltransferase EZ2)
- EZ1 (histone-lysine N-methyltransferase EZ1)

MapMan bin: Chromatin organisation > post-translational histone modification > histone lysine methylation > class-I histone methyltransferase activities > PRC2 histone methylation complex > VRN/FIS/EMF core subcomplexes > catalytic component CLF/SWN/MEA
Identifier: 12.3.3.2.1.1.4
Parent bin: Chromatin organisation > post-translational histone modification > histone lysine methylation > class-I histone methyltransferase activities > PRC2 histone methylation complex > VRN/FIS/EMF core subcomplexes
